# Skp2
Organism: Mus musculus (translated from human by orthology)
Identifier: Q9Z0Z3
Protein name: S-phase kinase-associated protein 2

Regulation collected from pathway and interaction resources:
- Cdk2 (Cyclin-dependent kinase 2) activates Skp2 [HINT, HPRD, InnateDB, Lit-BM-17, PhosphoPoint, PhosphoSite, REACH, RLIMS-P, SIGNOR, SPIKE, Sparser, iPTMnet, phosphoELM; PMID 10559858, 16979657, 22770219, 25852190, 26496610, 33536622, 33961781, 35271311, 37339624, 37400515, 7553852, 10386600, 15355997, 18604603, 19270695, 19686743, 20160477, 23455922, 23602568, 26186194, 9636170, 9858587, 18239684, 19270694, 22311674, 23226679, 23807222, 25271736, 25788262, 28446188, 16189514]
- Cks1b (Cyclin-dependent kinases regulatory subunit 1) activates Skp2 [BioGRID, HINT, HPRD, IntAct, KEGG, Lit-BM-17, SPIKE, Wang; PMID 11231585, 16338391, 11463388, 12140288, 12813041, 15772084, 15980415, 16209941, 16979657, 17409098, 18239684, 19786724, 23589337, 33536622, 33961781, 34702937, 37339624, 37400515, 12529174, 18519678, 16189514]
- Akt1 (RAC-alpha serine/threonine-protein kinase) inhibits (majority of sources) or activates Skp2 [HINT, IntAct, PhosphoSite, REACH, RLIMS-P, SIGNOR, Sparser, Wang, iPTMnet; PMID 19270694, 19270695, 23911321, 35512704, 18239684, 20663873, 26636645, 19549334, 20160512, 21963805, 22655255, 22733130, 22770219, 23567263, 23807222, 28446188]
- Ccna2 (Cyclin-A2) activates Skp2 [BioGRID, ELM, HINT, HPRD, InnateDB, Wang; PMID 33989513, 10559858, 16209941, 26496610, 33961781, 9858587, 15355997]
- Cand1 (Cullin-associated NEDD8-dissociated protein 1) inhibits Skp2 [ACSN, HINT; PMID 12504025, 12504026, 15537541, 37339624]
- Pim1 (Serine/threonine-protein kinase pim-1) activates Skp2 [HPRD, PhosphoSite, REACH, SIGNOR, Sparser, iPTMnet, phosphoELM; PMID 20663873, 23226679, 23807222, 28446188]
- E2f1 (Transcription factor E2F1) activates Skp2 [ACSN, BioGRID, Cui2007, HPRD, Wang; PMID 16331253, 17471231, 10559858]
- Cdk9 (Cyclin-dependent kinase 9) acts on Skp2 [HPRD, PhosphoPoint; PMID 11689688, 12861003]
- Foxm1 activates Skp2 [SPIKE, Wang; PMID 16314512, 16585184]
- Wee1 (Wee1-like protein kinase) acts on Skp2 [HINT, HPRD, PhosphoPoint; PMID 15070733, 33574575]
- Cdc14b (Dual specificity protein phosphatase CDC14B) inhibits Skp2 [DEPOD, SIGNOR; PMID 18239684]
- Wnt7a (Protein Wnt-7a) inhibits Skp2 [SIGNOR; PMID 31886205]
- Signalling regulators without a cited paper, each activates Skp2: Inpp5j [Cui2007, Wang]; Notch1, Rbpj [Wang]
- Signalling regulators without a cited paper, each acts on Skp2: Mapk14, Prkaa1, Prkab1, Prkag2 [PhosphoSite]
- E2f1 (Transcription factor E2F1) induces transcription of Skp2 [ENCODE-proximal, ExTRI, NTNU.Curated, PAZAR, Pavlidis2021, TFactS, TRRUST, DoRothEA confidence A; PMID 16331253, 17471231, 17483325, 20424123, 22372491, 23348237, 23352642, 24574749]
- Sp1 induces transcription of Skp2 [DoRothEA-A, HTRI, HTRIdb, TRRUST, DoRothEA confidence A; PMID 16883603, 16969077, 19329185]
- Foxp3 (Forkhead box protein P3) represses transcription of Skp2 [ExTRI, NTNU.Curated; PMID 18008005, 24155921]
- Mycn (N-myc proto-oncogene protein) activates (majority of sources) or inhibits Skp2 [ExTRI, NTNU.Curated, TRRUST, DoRothEA confidence D; PMID 17495526, 20424123]
- Nfkb2 (Nuclear factor NF-kappa-B p100 subunit) induces transcription of Skp2 [ExTRI, NTNU.Curated; PMID 16902410, 20513428]
- Ar (Androgen receptor) regulates transcription of Skp2 [HTRIdb; PMID 20610535]
- Elk1 (ETS domain-containing protein Elk-1) induces transcription of Skp2 [TRRUST, DoRothEA confidence D; PMID 16969077]
- Ep300 (Histone acetyltransferase p300) induces transcription of Skp2 [Pavlidis2021; PMID 22252296]
- Foxo3 (Forkhead box protein O3) represses transcription of Skp2 [ExTRI, NTNU.Curated; PMID 22310285]
- Ing4 (Inhibitor of growth protein 4) represses transcription of Skp2 [TRRUST; PMID 18399550]
- Lef1 (Lymphoid enhancer-binding factor 1) induces transcription of Skp2 [ExTRI, NTNU.Curated, TRRUST, DoRothEA confidence D; PMID 19174556]
- Nr4a3 (Nuclear receptor subfamily 4 group A member 3) induces transcription of Skp2 [ExTRI, NTNU.Curated; PMID 21868379]
- Rela (Transcription factor p65) induces transcription of Skp2 [ExTRI, NTNU.Curated; PMID 17513606]
- Relb (Transcription factor RelB) induces transcription of Skp2 [ExTRI, NTNU.Curated; PMID 16902410]
- Stat1 represses transcription of Skp2 [ExTRI, NTNU.Curated, PAZAR, DoRothEA confidence D; PMID 20407011]
- Tcf4 induces transcription of Skp2 [TRRUST, DoRothEA confidence D; PMID 19174556]
- Tcf7l2 induces transcription of Skp2 [NTNU.Curated; PMID 19174556]
- Vdr (Vitamin D3 receptor) represses transcription of Skp2 [TRRUST, DoRothEA confidence D; PMID 16883603]
- Ybx1 (Y-box-binding protein 1) represses transcription of Skp2 [TRRUST, DoRothEA confidence D; PMID 20596676]
- Transcription factors without a cited paper, each regulates transcription of Skp2: Foxm1 [ARACNe-GTEx, TFe, DoRothEA confidence A]
- Dephosphorylation at Ser64 by Cdc14b [DEPOD, SIGNOR; PMID 18239684]
- Phosphorylation at Ser64 by Cdk2 [HPRD, PhosphoSite, REACH, RLIMS-P, SIGNOR, Sparser, phosphoELM; PMID 18239684, 19270694, 22311674, 23226679, 23807222, 25271736, 25788262, 28446188]; Pim1 [HPRD, PhosphoSite, REACH, SIGNOR, Sparser, phosphoELM; PMID 20663873, 23226679, 23807222]; Cdc14b [SIGNOR; PMID 18239684]; Mapk14 [PhosphoSite]
- Phosphorylation at Ser256 by Prkag2 [PhosphoSite]; Prkaa1 [PhosphoSite]; Prkab1 [PhosphoSite]
- Phosphorylation at Thr417 by Pim1 [PhosphoSite, SIGNOR; PMID 20663873]
- Binding partners, no direction known: Atoh1 [SPIKE; PMID 17658230]; Cdc34 [BioGRID, HINT, HPRD, SPIKE; PMID 17785450, 16774918, 20663873, 9430629, 16189514]; Cdh1 [BioGRID, HINT, SPIKE; PMID 20717963, 15014502, 18239684, 19270695, 22770219, 26474281]; Cul1 [HINT, HPRD, InnateDB, IntAct, Lit-BM-17, SPIKE, Wang; PMID 10559858, 11961546, 12504026, 12609982, 18239684, 18667692, 21145461, 33536622, 37028429, 37339624, 9430629, 9636170, 9663463, 9736735, 12417738, 10559916, 12840033, 15456869, 16880511, 17438373, 17439941, 17704768, 18173839, 19270694, 19398581, 20160477, 21119685, 21249194, 22013077, 22310285, 22464731, 22524983, 23770852, 23868976, 23951410, 24085301, 25143387, 27542266, 16189514]; Fbxo6 [Cui2007, Wang]; Fzr1 [BioGRID, HINT, HPRD, IntAct, LMPID, SPIKE; PMID 21212736, 15014502, 15014503, 19270695, 22770219, 33839758, 33961781, 16189514]; Orc1 [HPRD, SPIKE; PMID 11931757, 16189514]; Psmd9 [Cui2007, Wang]; Rbx1 [HINT, IntAct, SPIKE, Wang; PMID 11245432, 18239684, 18667692, 29499133, 33961781]; Skp1 [BioGRID, Cui2007, DIP, DOMINO, HINT, HPRD, InnateDB, IntAct, Lit-BM-17, SPIKE, Wang; PMID 11099048, 20041211, 27220724, 37400515, 18667692, 10531035, 10559858, 10918611, 11961546, 12609982, 12813041, 15070733, 15342634, 15452136, 15469821, 16209941, 16376880, 18239684, 18818696, 19270694, 22632967, 23911321, 29997244, 33536622, 33961781, 37028429, 37339624, 37398436, 9827542, 9430629, 9663463, 10559916, 15456869, 16275325, 16880511, 19398581, 20160477, 22310285, 22464731, 22524983, 23261596, 23770852, 23868976, 24085301, 26087183, 26474281, 27705803, 16189514]; Skp2 [HINT, Lit-BM-17, NetPath; PMID 11099048, 22770219, 17254749, 14592976]; Tcf3 [BioGRID, CancerCellMap, Cui2007, HPRD, NetPath, SPIKE, Wang; PMID 14592976]; Ubb [Cui2007, HPRD, Wang; PMID 15070733]